Organism: Methanocaldococcus bathoardescens. Proteins placed by automatic annotation (unreviewed entries).

Sub-pathway: sirohydrochlorin from precorrin-2
Step 1 of 1: precorrin-2 dehydrogenase (EC 1.3.1.76). Genes: JH146_0015 (A0A076L9H0)
  precorrin-2 + NAD(+) = sirohydrochlorin + NADH + 2 H(+) [RHEA:15613]

Pathway: siroheme biosynthesis (porphyrin-containing compound metabolism) in Methanocaldococcus bathoardescens.
